Clusters of the STRING functional association network
Organism: Cronobacter dublinensis subsp. dublinensis LMG 23823
Each line gives the genes, then the name.

ALB65534.1, ALB65535.1, ALB65536.1, ALB65537.1, ALB68371.1, ALB68372.1, ALB68373.1, ALB68374.1 -> Mixed, incl. RNA ligase activity, and Transcriptional regulatory protein, C terminal
ALB67879.1, ALB67880.1, ALB67881.1, ALB67882.1, ALB67883.1, ALB67884.1, ALB67885.1, ALB67886.1, ALB67887.1, ALB67888.1, ALB67889.1, ALB67890.1, ALB67891.1, ALB67892.1, ALB67893.1, ALB67894.1, ALB67895.1, ALB67896.1 -> Mostly uncharacterized, incl. Modulation of process of another organism, and Phage capsid family
ALB67882.1, ALB67883.1, ALB67884.1, ALB67885.1, ALB67886.1, ALB67887.1, ALB67888.1, ALB67889.1, ALB67890.1, ALB67891.1, ALB67892.1, ALB67894.1 -> Mixed, incl. Modulation of process of another organism, and Phage capsid family
ALB67888.1, ALB67889.1, ALB67890.1, ALB67891.1, ALB67892.1 -> Mixed, incl. Phage capsid family , and Protein ADP-ribosylation
priA, dnaT, rnhA, dnaG, priB, ALB68334.1, ALB68344.1 -> Primosome, and RNA-DNA hybrid ribonuclease activity
ALB67883.1, ALB67884.1, ALB67885.1, ALB67886.1, ALB67887.1 -> Mixed, incl. Phage head-tail joining protein , and Protein of unknown function (DUF3168)
ALB67645.1, ALB67646.1, ALB67901.1, ALB67902.1, ALB67903.1, ALB68890.1 -> Mixed, incl. Antitermination protein, and Endodeoxyribonuclease RusA
ALB65036.1, ALB65037.1, ALB65038.1, ALB65039.1, ALB65040.1, ALB65041.1, ALB65042.1, ALB65043.1, ALB65047.1, ALB65049.1, ALB65050.1, ALB65052.1, ALB65053.1, ALB65054.1, ALB65055.1, ALB65056.1, ALB68747.1, ALB65082.1, ALB65083.1, ALB65084.1, ALB65996.1, ALB65997.1, ALB65998.1, ALB65999.1, ALB68795.1, ALB66003.1, ALB66004.1, ALB66005.1, ALB66006.1, ALB66007.1, ALB66008.1, ALB68796.1, ALB68797.1, ALB66009.1, ALB66010.1, ALB66011.1, ALB66012.1, ALB66330.1, ALB66331.1, ALB66332.1, ALB66609.1, ALB66610.1, ALB66611.1, ALB66612.1, ALB66613.1, ALB66614.1, ALB66618.1, ALB66619.1, ALB66620.1, ALB66621.1, ALB66763.1, ALB67347.1 -> Secretion, and ImpE protein
ALB65036.1, ALB65037.1, ALB65038.1, ALB65039.1, ALB65040.1, ALB65041.1, ALB65042.1, ALB65043.1, ALB65047.1, ALB65049.1, ALB65050.1, ALB65052.1, ALB65053.1, ALB65054.1, ALB65055.1, ALB65056.1, ALB65996.1, ALB65997.1, ALB65998.1, ALB65999.1, ALB68795.1, ALB66003.1, ALB66004.1, ALB66005.1, ALB66006.1, ALB66007.1, ALB66008.1, ALB68797.1, ALB66011.1, ALB66012.1, ALB66330.1, ALB66331.1, ALB66332.1, ALB66609.1, ALB66610.1, ALB66611.1, ALB66612.1, ALB66613.1, ALB66614.1, ALB66618.1, ALB66619.1, ALB66620.1, ALB66621.1, ALB66763.1, ALB67347.1 -> Secretion, and ImpE protein
ALB65036.1, ALB65037.1, ALB65038.1, ALB65039.1, ALB65040.1, ALB65041.1, ALB65042.1, ALB65043.1, ALB65047.1, ALB65049.1, ALB65050.1, ALB65052.1, ALB65053.1, ALB65054.1, ALB65055.1, ALB65996.1, ALB65997.1, ALB65998.1, ALB68795.1, ALB66003.1, ALB66004.1, ALB66005.1, ALB66006.1, ALB66007.1, ALB66008.1, ALB68797.1, ALB66011.1, ALB66012.1, ALB66763.1 -> Secretion, and ImpE protein
ALB65036.1, ALB65037.1, ALB65038.1, ALB65039.1, ALB65040.1, ALB65041.1, ALB65042.1, ALB65043.1, ALB65047.1, ALB65049.1, ALB65050.1, ALB65052.1, ALB65053.1, ALB65054.1, ALB65055.1, ALB66763.1 -> Secretion, and ImpE protein
ALB65036.1, ALB65037.1, ALB65038.1, ALB65039.1, ALB65040.1, ALB65041.1, ALB65042.1, ALB65043.1, ALB65047.1, ALB66763.1 -> Secretion
ALB65036.1, ALB65037.1, ALB65038.1, ALB65039.1, ALB65040.1 -> Type VI secretion protein IcmF C2-like domain, and Bacterial secretion system
ALB65049.1, ALB65050.1, ALB65052.1, ALB65053.1, ALB65054.1, ALB65055.1 -> Mixed, incl. ImpE protein, and Type VI secretion, TssG
ALB65996.1, ALB65997.1, ALB65998.1, ALB68795.1, ALB66003.1, ALB66004.1, ALB66005.1, ALB66006.1, ALB66007.1, ALB66008.1, ALB68797.1, ALB66011.1, ALB66012.1 -> Secretion, and ImpE protein
ALB68795.1, ALB66003.1, ALB66004.1, ALB66005.1, ALB66006.1, ALB66007.1, ALB66008.1 -> Mixed, incl. EvpB/VC_A0108, tail sheath N-terminal domain, and Type VI secretion system, VipA, VC_A0107 or Hcp2
ALB66609.1, ALB66610.1, ALB66611.1, ALB66612.1, ALB66614.1, ALB66618.1, ALB66619.1, ALB66620.1, ALB66621.1, ALB67347.1 -> Putative type VI secretion system Rhs element Vgr, and Secretion
ALB66618.1, ALB66619.1, ALB66620.1, ALB66621.1, ALB67347.1 -> Mixed, incl. Type VI secretion system, TssF, and Putative type VI secretion system Rhs element Vgr
ALB66609.1, ALB66610.1, ALB66611.1, ALB66612.1, ALB66614.1 -> Mixed, incl. EvpB/VC_A0108, tail sheath N-terminal domain, and Type VI secretion system, VipA, VC_A0107 or Hcp2
ALB66504.1, nth, ALB67405.1, nfo, ALB67527.1, ALB67528.1, ung -> Base excision repair, and 6-O-methylguanine DNA methyltransferase, DNA binding domain
ALB65035.1, ALB65044.1, ALB65045.1, ALB65046.1, ALB65048.1, ALB65051.1, ALB65057.1 -> Mixed, incl. Type VI secretion system (T6SS), amidase immunity protein, and Protein serine/threonine kinase activity
ALB65066.1, ALB65067.1, ALB65068.1, ALB65069.1, ALB65070.1, ALB66922.1, ALB68112.1, ALB68113.1, ALB68114.1, ALB68115.1, ALB68116.1, ALB68117.1, mdcC, mdcB, ALB68120.1, citG, ALB68169.1, ALB68170.1, ALB68171.1, citD, ALB68173.1, ALB68174.1, ALB68175.1, ALB68895.1, dpiA -> Mixed, incl. acyl-CoA metabolic process, and Pentapeptide repeats (9 copies)
ALB65066.1, ALB65067.1, ALB65068.1, ALB65069.1, ALB65070.1, ALB66922.1, ALB68112.1, ALB68113.1, ALB68114.1, ALB68115.1, ALB68116.1, ALB68117.1, mdcC, mdcB, ALB68120.1 -> Mixed, incl. Pentapeptide repeats (9 copies), and CoA carboxylase activity
ALB68116.1, ALB68117.1, mdcC, mdcB, ALB68120.1 -> CoA carboxylase activity, and Malonate decarboxylase delta subunit (MdcD)
ALB65067.1, ALB65068.1, ALB65069.1, ALB65070.1, ALB66922.1 -> Pentapeptide repeats (9 copies), and Lysozyme activity
citG, ALB68169.1, ALB68170.1, ALB68171.1, citD, ALB68173.1 -> acetyl-CoA metabolic process, and ATP:dephospho-CoA triphosphoribosyl transferase
ALB67166.1, ALB67167.1, ALB67168.1, ALB67169.1, ALB67170.1, ALB67171.1, ALB67493.1, ALB67494.1, ALB67495.1, ALB67496.1, ALB67497.1, ALB67897.1, ALB67898.1, ALB67899.1, ALB67900.1 -> Autolysis, and Bacteriophage Rz lysis protein
ALB67493.1, ALB67494.1, ALB67495.1, ALB67496.1, ALB67497.1 -> Autolysis, and Bacteriophage Rz lysis protein
ALB67167.1, ALB67168.1, ALB67169.1, ALB67170.1, ALB67171.1 -> Autolysis, and Bacteriophage Rz lysis protein
ALB65742.1, pqqE, pqqD, pqqC, pqqB, ALB65747.1, ALB66769.1, ALB66770.1, ALB66771.1, ALB66772.1, ALB66773.1, ALB66774.1, ALB68265.1, ALB68266.1, ALB68267.1 -> Mixed, incl. PQQ biosynthesis, and HDOD domain
ALB65742.1, pqqE, pqqD, pqqC, pqqB -> PQQ biosynthesis
ALB66769.1, ALB66770.1, ALB66771.1, ALB66772.1, ALB66773.1, ALB66774.1 -> Mixed, incl. HDOD domain, and Glucose / Sorbosone dehydrogenase
ALB65373.1, ALB65445.1, ALB65446.1, ALB65489.1, ALB65547.1, ALB65782.1, ALB65783.1, ALB65784.1, ALB65819.1, ALB65820.1, ALB65829.1, ALB65830.1, ALB65831.1, ALB66028.1, ALB66242.1, ALB66243.1, ALB66244.1, ALB66245.1, ALB66254.1, ALB66275.1, ALB66741.1, ALB66750.1, ALB66751.1, ALB66822.1, ALB66823.1, ALB66869.1, ALB66875.1, ALB66876.1, ALB66877.1, ALB66899.1, ALB67054.1, ALB67074.1, ALB67231.1, ALB67232.1, ALB67339.1, ALB67797.1, ALB67798.1, ALB68189.1, ALB68190.1, ALB68191.1, ALB68192.1, ALB68193.1, ALB68194.1, kdgT -> Mostly uncharacterized, incl. Major Facilitator Superfamily, and Ethanol oxidation
ALB65373.1, ALB65445.1, ALB65446.1, ALB65489.1, ALB65547.1, ALB65782.1, ALB65783.1, ALB65784.1, ALB65819.1, ALB65820.1, ALB65829.1, ALB65830.1, ALB65831.1, ALB66028.1, ALB66242.1, ALB66243.1, ALB66244.1, ALB66245.1, ALB66254.1, ALB66275.1, ALB66741.1, ALB66750.1, ALB66751.1, ALB66822.1, ALB66823.1, ALB66869.1, ALB66875.1, ALB66876.1, ALB66877.1, ALB66899.1, ALB67054.1, ALB67074.1, ALB67231.1, ALB67232.1, ALB67339.1, ALB67797.1, ALB67798.1, ALB68194.1, kdgT -> Mostly uncharacterized, incl. Major Facilitator Superfamily, and Ethanol oxidation
ALB65373.1, ALB65547.1, ALB65782.1, ALB65783.1, ALB65784.1, ALB65829.1, ALB65830.1, ALB65831.1, ALB66028.1, ALB66275.1, ALB66741.1, ALB66750.1, ALB66751.1, ALB66822.1, ALB66823.1, ALB66869.1, ALB66899.1, ALB67074.1, ALB67231.1, ALB67232.1, ALB67339.1, ALB67797.1, ALB67798.1, ALB68194.1 -> Mixed, incl. Ethanol oxidation, and Major Facilitator Superfamily
ALB65373.1, ALB65782.1, ALB65783.1, ALB65784.1, ALB65829.1, ALB65830.1, ALB65831.1, ALB66028.1, ALB66275.1, ALB66741.1, ALB66750.1, ALB66751.1, ALB66869.1, ALB66899.1, ALB67074.1, ALB67231.1, ALB67232.1, ALB68194.1 -> Mostly uncharacterized, incl. Ethanol oxidation, and Catalase activity
ALB65373.1, ALB66028.1, ALB66275.1, ALB66741.1, ALB66750.1, ALB66751.1, ALB66869.1, ALB66899.1, ALB67074.1, ALB67231.1, ALB67232.1, ALB68194.1 -> Mixed, incl. Ethanol oxidation, and Catalase activity
ALB66028.1, ALB66741.1, ALB66899.1, ALB67074.1, ALB67231.1, ALB67232.1 -> Mixed, incl. Ethanol oxidation, and Steroid metabolic process
ALB65782.1, ALB65783.1, ALB65784.1, ALB65829.1, ALB65830.1, ALB65831.1 -> Mixed, incl. Carboxy-lyase activity, and DNA-binding transcription factor activity
rdgC, sbcB, ALB68053.1, xerD, ALB68056.1 -> Mixed, incl. DHHA1 domain, and DNA integration
